Carbohydrate-active enzymes of one genome, by CAZy family (locus or protein name [GenBank protein]).
Glycoside Hydrolases (GH) in 2 proteins; GlycosylTransferases (GT) in 2 proteins

GH27
  TetV2_00446 [WRJ69891.1]
GH65
  TetV2_00554 [WRJ69999.1]
GT4
  TetV2_00557 [WRJ70002.1]
GTnc
  TetV2_00333 [WRJ69782.1]

Together, these records describe Oceanusvirus sp. TetV-2.